# RNA processing > organelle machinery > pre-mRNA splicing > mitochondrial RNA splicing

Organism: Dioscorea dumetorum
Source: MapMan bin assignment (PLAZA 5.0)

RNA processing > organelle machinery > pre-mRNA splicing > mitochondrial RNA splicing > group-II intron splicing (20):
DDU033G0016, DDU049G0165, DDU274G0103, DDU314G0447, DDU427G0008, DDU521G0084, DDU531G0009, DDU556G0637, DDU556G0879, DDU565G0178, DDU582G0008, DDU618G0007, DDU637G0134, DDU643G0048, DDU645G0004, DDU775G0242, DDU780G0011, DDU789G0007, DDU801G0117, DDU908G0011

RNA processing > organelle machinery > pre-mRNA splicing > mitochondrial RNA splicing > splicing factor (RUG3) (1):
DDU272G0188

RNA processing > organelle machinery > pre-mRNA splicing > mitochondrial RNA splicing > splicing factor (ABO5) (2):
- DDU068G0016
- DDU521G0339

RNA processing > organelle machinery > pre-mRNA splicing > mitochondrial RNA splicing > splicing factor (MTL1) (2):
DDU801G0051, DDU394G0016

RNA processing > organelle machinery > pre-mRNA splicing > mitochondrial RNA splicing > splicing factor (SLO3) (4):
- DDU166G0010
- DDU500G0343
- DDU427G0003
- DDU430G0184

RNA processing > organelle machinery > pre-mRNA splicing > mitochondrial RNA splicing > splicing factor (CFM9) (2):
DDU691G0004, DDU693G0269

Identifier: 16.11.4.2
Parent bin: RNA processing > organelle machinery > pre-mRNA splicing
Child terms with annotated genes: RNA processing > organelle machinery > pre-mRNA splicing > mitochondrial RNA splicing > group-II intron splicing (20); RNA processing > organelle machinery > pre-mRNA splicing > mitochondrial RNA splicing > splicing factor (RUG3) (1); RNA processing > organelle machinery > pre-mRNA splicing > mitochondrial RNA splicing > splicing factor (ABO5) (2); RNA processing > organelle machinery > pre-mRNA splicing > mitochondrial RNA splicing > splicing factor (MTL1) (2); RNA processing > organelle machinery > pre-mRNA splicing > mitochondrial RNA splicing > splicing factor (SLO3) (4); RNA processing > organelle machinery > pre-mRNA splicing > mitochondrial RNA splicing > splicing factor (CFM9) (2)
